Vesicle trafficking > post-Golgi trafficking > vesicle tethering > RAB-GTPase activation > RAB-GTPase-activating protein (RAB-GAP)
Lonicera japonica, MapMan bin assignment (PLAZA 5.0)

Identifier: 22.3.4.2.1
Parent bin: Vesicle trafficking > post-Golgi trafficking > vesicle tethering > RAB-GTPase activation

Genes assigned to this bin (23):
- Lj2A105G64
- Lj1C928T14
- Lj3A409G16
- Lj1C1025T11
- Lju237A1T74
- Lj1A927T61
- Lj1C867T7
- Lj8A166T92
- Lj7C627G6
- Lj8C200T4
- Lj4A128G72
- Lj7A7G35
- Lj6A528G36
- Lj8A132T53
- Lj1A829G32
- Lj3A402G9
- Lj3C901T15
- Lj5A672T28
- Lj3A151G15
- Lj2A1147T78
- Lj2A157T58
- Lj3C109T1
- Lj3C116T2
